Organism: Gimesia alba. Proteins placed by automatic annotation (unreviewed entries).

Other members. Genes: Pan241w_35040 (A0A517RHQ4)

Pathway: methylamine degradation (one-carbon metabolism) in Gimesia alba.
